(S)-3-hydroxy-3-methylglutaryl-CoA degradation in Corythaixoides concolor

Class: Metabolic intermediate metabolism. Proteins placed by automatic annotation (unreviewed entries).

Sub-pathway: acetoacetate from (S)-3-hydroxy-3-methylglutaryl-CoA
Step 1 of 1: hydroxymethylglutaryl-CoA lyase (EC 4.1.3.4). Genes: Hmgcl (CORCON_R07517, A0A7L0EZY8), Hmgcll1 (CORCON_R13072, A0A7L0FIL5)
  (3S)-3-hydroxy-3-methylglutaryl-CoA = acetoacetate + acetyl-CoA [RHEA:24404]
